L-lysine degradation via saccharopine pathway in Desulfacinum hydrothermale DSM 13146

Class: Amino-acid degradation. Proteins placed by automatic annotation (unreviewed entries).

Sub-pathway: glutaryl-CoA from L-lysine
Step 6 of 6: dihydrolipoyllysine-residue succinyltransferase (EC 2.3.1.61). Genes: SAMN02746041_02303 (A0A1W1XPB4)
  N(6)-[(R)-dihydrolipoyl]-L-lysyl-[protein] + succinyl-CoA = N(6)-[(R)-S(8)-succinyldihydrolipoyl]-L-lysyl-[protein] + CoA [RHEA:15213]
